Protein biosynthesis > ribosome biogenesis > large ribosomal subunit (LSU) > LSU proteome > component RPP0
Secale cereale, MapMan bin assignment (PLAZA 5.0)

Identifier: 17.1.2.1.45
Parent bin: Protein biosynthesis > ribosome biogenesis > large ribosomal subunit (LSU) > LSU proteome

Genes assigned to this bin (2):
- GWHGASIY039454
- GWHGASIY019017
